Pathway: Benzoate degradation - Moraxella nasovis
KEGG pathway mns00362
Organism: Moraxella nasovis (Prokaryotes > Bacteria > other Gammaproteobacteria > Moraxella)
Projected from a reference pathway through KEGG orthologs, so not all of it need apply to this organism.
Class: Metabolism > Xenobiotics biodegradation and metabolism

[Reactions]
- Cyclohexane-1-carboxylate => trans-4-Hydroxycyclohexanecarboxylate. Cyclohexane-1-carboxylate + 2 Reduced ferredoxin + Oxygen + 2 H+ <=> trans-4-Hydroxycyclohexanecarboxylate + 2 Oxidized ferredoxin + H2O (R13327, EC 1.14.15.40). Catalysed by ferredoxin, 2Fe-2S: fdx (LU293_08005).
- 3-Oxoadipyl-CoA => Succinyl-CoA + Acetyl-CoA. Succinyl-CoA + Acetyl-CoA <=> CoA + 3-Oxoadipyl-CoA (R00829, EC 2.3.1.16). Catalysed by acetyl-CoA acyltransferase: fadA (LU293_05720).
- 3-Hydroxypimeloyl-CoA => 3-Oxopimeloyl-CoA. 3-Hydroxypimeloyl-CoA + NAD+ <=> 3-Oxopimeloyl-CoA + NADH + H+ (R05305, EC 1.1.1.35). Catalysed by 3-hydroxyacyl-CoA dehydrogenase / enoyl-CoA hydratase / 3-hydroxybutyryl-CoA epimerase / enoyl-CoA isomerase: fadB (LU293_05715).
- 3-Oxopimeloyl-CoA => Glutaryl-CoA. 3-Oxopimeloyl-CoA + CoA <=> Glutaryl-CoA + Acetyl-CoA (R05586, EC 2.3.1.16). Catalysed by acetyl-CoA acyltransferase: fadA.
- Crotonoyl-CoA => (S)-3-Hydroxybutanoyl-CoA. (S)-3-Hydroxybutanoyl-CoA <=> Crotonoyl-CoA + H2O (R03026, EC 4.2.1.17). Catalysed by 3-hydroxyacyl-CoA dehydrogenase / enoyl-CoA hydratase / 3-hydroxybutyryl-CoA epimerase / enoyl-CoA isomerase: fadB.
- Acetoacetyl-CoA => Acetyl-CoA. 2 Acetyl-CoA <=> CoA + Acetoacetyl-CoA (R00238, EC 2.3.1.16, 2.3.1.9). Catalysed by acetyl-CoA C-acetyltransferase: LU293_03920, LU293_08410; acetyl-CoA acyltransferase: fadA.
